Organism: Thecamonas trahens ATCC 50062. Proteins placed by automatic annotation (unreviewed entries).

Sub-pathway: all-trans-phytoene from geranylgeranyl diphosphate
Step 1 of 1: lycopene beta-cyclase (EC 5.5.1.19). Genes: AMSG_01472 (A0A0L0DT58)
  all-trans-lycopene = gamma-carotene [RHEA:32219]
  gamma-carotene = all-trans-beta-carotene [RHEA:32239]

Pathway: phytoene biosynthesis (carotenoid biosynthesis) in Thecamonas trahens ATCC 50062.
